Vesicle trafficking > endocytic trafficking > ESCRT-mediated sorting > ESCRT-I complex > component VPS37
Arabidopsis thaliana, MapMan bin assignment (PLAZA 5.0)

Identifier: 22.4.1.1.3
Parent bin: Vesicle trafficking > endocytic trafficking > ESCRT-mediated sorting > ESCRT-I complex

Genes assigned to this bin (2):
- AT2G36680 (Modifier of rudimentary (Mod(r)) protein)
- VPS37-1 (Modifier of rudimentary (Mod(r)) protein)
